DNA replication in Candidatus Pantoea edessiphila

Class: Genetic information processing. Proteins placed by automatic annotation (unreviewed entries).

Member: ribonucleoside-diphosphate reductase (EC 1.17.4.1). Genes: CRV10_00105 (A0A2P5SWE0), nrdF (CRV10_00100, A0A2P5SX63)
  a 2'-deoxyribonucleoside 5'-diphosphate + [thioredoxin]-disulfide + H2O = a ribonucleoside 5'-diphosphate + [thioredoxin]-dithiol [RHEA:23252]
